One subsystem of 1076744.3 (emmamglass/ProbioticsAndWomensHealth), a genome-scale metabolic model of Allofranklinella schreckenbergeri: 6 reactions and 5 genes.
The model file names no subsystems; reactions are grouped by the subsystem or pathway that their identifiers have in BiGG, VMH, KEGG or MetaCyc, so a group may be only a fragment of its pathway.
The model names genes by KEGG entries, such as cid:P73_0352. These are probably homologs, not this organism's own genes.

1. 2-hydroxy-2H-chromene-2-carboxylate-(3E)-4-(2-hydroxyphenyl)-2-oxobut-3-enoate isomerase, EC 5.3.99.-, 5.99.1.4
   trans-O-Hydroxybenzylidenepyruvate → 2-Hydroxychromene-2-carboxylate  (cytosol)
   Genes: cid:P73_0352

2. Alcohol:Nad+ Oxidoreductase, EC 1.1.1.1
   (2-Naphthyl)methanol + NAD ⇌ 2-Naphthaldehyde + NADH + H+  (cytosol)
   Genes: pact:CA264_20025 or dac:Daci_2414 or nwe:SAMEA3174300_1348

3. 1-Hydroxymethylnaphthalene:Nad+ Oxidoreductase, EC 1.1.1.1
   1-Naphthalenemethanol + NAD ⇌ 1-Naphthaldehyde + NADH + H+  (cytosol)
   Genes: pact:CA264_20025 or dac:Daci_2414 or nwe:SAMEA3174300_1348

4. Salicylate,Nadh:Oxygen Oxidoreductase (1-Hydroxylating,Decarboxylating), EC 1.14.13.1
   m-Cresotic acid + NADH + O2 + 2 H+ → H2O + NAD + CO2 + 4-Methylcatechol  (cytosol)
   Genes: rac:RA876_07435

5. Salicylate,Nadh:Oxygen Oxidoreductase (1-Hydroxylating,Decarboxylating), EC 1.14.13.1
   3-Methylsalicylate + NADH + O2 + 2 H+ → H2O + NAD + CO2 + 3-Methylcatechol  (cytosol)
   Genes: rac:RA876_07435

6. Salicylate,Nadh:Oxygen Oxidoreductase (1-Hydroxylating,Decarboxylating), EC 1.14.13.1
   4-Hydroxymethylsalicylate + NADH + O2 + 2 H+ → 4-Hydroxymethylcatechol + H2O + NAD + CO2  (cytosol)
   Genes: rac:RA876_07435

Genes: cid:P73_0352, pact:CA264_20025, dac:Daci_2414, nwe:SAMEA3174300_1348, rac:RA876_07435

Subsystem: Naphthalene degradation